Organism: Caenorhabditis elegans. Proteins placed by automatic annotation (unreviewed entries).

Member: diphthine--ammonia ligase (EC 6.3.1.14). Genes: dph-6 (CELE_E01A2.5, Q966L4)
  diphthine-[translation elongation factor 2] + NH4(+) + ATP = diphthamide-[translation elongation factor 2] + AMP + diphosphate + H(+) [RHEA:19753]
Member: diphthine methyl ester synthase (EC 2.1.1.314). Genes: dph-5 (B0491.7, Q17514)
  2-[(3S)-amino-3-carboxypropyl]-L-histidyl-[translation elongation factor 2] + 4 S-adenosyl-L-methionine = diphthine methyl ester-[translation elongation factor 2] + 4 S-adenosyl-L-homocysteine + 3 H(+) [RHEA:42652]

Pathway: peptidyl-diphthamide biosynthesis (protein modification) in Caenorhabditis elegans.
